# Riboflavin metabolism - Methanocaldococcus lauensis SG1
KEGG pathway mesa00740
Organism: Methanocaldococcus lauensis SG1 (Prokaryotes > Archaea > Methanobacteriota > Methanocaldococcus)
Derived from the reference map by orthology, which does not show that the pathway is active here.
Class: Metabolism > Metabolism of cofactors and vitamins

[Riboflavin biosynthesis, fungi, GTP => riboflavin/FMN/FAD (module M00911, partly present)]
1. GTP => 2,5-Diamino-6-(5-phospho-D-ribosylamino)pyrimidin-4(3H)-one. Reaction R00425. No gene is listed for this step.
2. 2,5-Diamino-6-(5-phospho-D-ribosylamino)pyrimidin-4(3H)-one => 2,5-Diamino-6-(5-phospho-D-ribitylamino)pyrimidin-4(3H)-one. 2,5-Diamino-6-(5-phospho-D-ribosylamino)pyrimidin-4(3H)-one + NADH + H+ <=> 2,5-Diamino-6-(5-phospho-D-ribitylamino)pyrimidin-4(3H)-one + NAD+ (R09375, EC 1.1.1.302). Catalysed by 2,5-diamino-6-(ribosylamino)-4(3H)-pyrimidinone 5'-phosphate reductase: arfC (MLASG1_1544). Alternatively: 2,5-Diamino-6-(5-phospho-D-ribosylamino)pyrimidin-4(3H)-one + NADPH + H+ <=> 2,5-Diamino-6-(5-phospho-D-ribitylamino)pyrimidin-4(3H)-one + NADP+ (R09376, EC 1.1.1.302). Catalysed by 2,5-diamino-6-(ribosylamino)-4(3H)-pyrimidinone 5'-phosphate reductase: arfC.
3. 2,5-Diamino-6-(5-phospho-D-ribitylamino)pyrimidin-4(3H)-one => 5-Amino-6-(5'-phospho-D-ribitylamino)uracil. Reaction R09377. No gene is listed for this step.
4. 5-Amino-6-(5'-phospho-D-ribitylamino)uracil => 5-Amino-6-(1-D-ribitylamino)uracil. Reaction R07280. No gene is listed for this step.
5. New starting compound: D-Ribulose 5-phosphate => L-3,4-Dihydroxybutan-2-one 4-phosphate. D-Ribulose 5-phosphate <=> L-3,4-Dihydroxybutan-2-one 4-phosphate + Formate (R07281, EC 4.1.99.12). Catalysed by 3,4-dihydroxy 2-butanone 4-phosphate synthase: ribB (MLASG1_0086).
6. 5-Amino-6-(1-D-ribitylamino)uracil + L-3,4-Dihydroxybutan-2-one 4-phosphate => 6,7-Dimethyl-8-(D-ribityl)lumazine. 5-Amino-6-(1-D-ribitylamino)uracil + L-3,4-Dihydroxybutan-2-one 4-phosphate <=> 6,7-Dimethyl-8-(D-ribityl)lumazine + 2 H2O + Orthophosphate (R04457, EC 2.5.1.78). Catalysed by 6,7-dimethyl-8-ribityllumazine synthase: ribH (MLASG1_1009).
7. 6,7-Dimethyl-8-(D-ribityl)lumazine => Riboflavin. 2 6,7-Dimethyl-8-(D-ribityl)lumazine <=> Riboflavin + 5-Amino-6-(1-D-ribitylamino)uracil (R00066, EC 2.5.1.9). Catalysed by riboflavin synthase: ribC (MLASG1_0728).
8. Riboflavin => FMN. Reaction R00549. No gene is listed for this step.
9. FMN => FAD. ATP + FMN <=> Diphosphate + FAD (R00161, EC 2.7.7.2). Catalysed by FAD synthetase: ribL (MLASG1_0732).

[Further reactions]
GTP => 2-Amino-5-formylamino-6-(5-phospho-D-ribosylamino)pyrimidin-4(3H)-one. GTP + 3 H2O <=> 2-Amino-5-formylamino-6-(5-phospho-D-ribosylamino)pyrimidin-4(3H)-one + 2 Orthophosphate (R07306, EC 3.5.4.29). Catalysed by GTP cyclohydrolase IIa: gch (MLASG1_1327).
2-Amino-5-formylamino-6-(5-phospho-D-ribosylamino)pyrimidin-4(3H)-one => 2,5-Diamino-6-(5-phospho-D-ribosylamino)pyrimidin-4(3H)-one. 2-Amino-5-formylamino-6-(5-phospho-D-ribosylamino)pyrimidin-4(3H)-one + H2O <=> 2,5-Diamino-6-(5-phospho-D-ribosylamino)pyrimidin-4(3H)-one + Formate (R09374, EC 3.5.1.102). Catalysed by 2-amino-5-formylamino-6-ribosylaminopyrimidin-4(3H)-one 5'-monophosphate deformylase: arfB (MLASG1_1031).
Riboflavin => FMN. CTP + Riboflavin <=> CDP + FMN (R08574, EC 2.7.1.161). Catalysed by riboflavin kinase, archaea type: ribK (MLASG1_0087).
Dimethylallyl phosphate + Reduced FMN => Prenylated FMNH2. Dimethylallyl phosphate + Reduced FMN <=> Prenylated FMNH2 + Orthophosphate (R11225, EC 2.5.1.129). Catalysed by flavin prenyltransferase: ubiX (MLASG1_0974).
